Organism: Mycobacterium gordonae. Proteins placed by automatic annotation (unreviewed entries).

Sub-pathway: L-tryptophan from chorismate
Step 1 of 5: anthranilate synthase (EC 4.1.3.27). Genes: trpE (AWC08_09150, A0A1A6BMH8)
  chorismate + L-glutamine = anthranilate + pyruvate + L-glutamate + H(+) [RHEA:21732]
Step 3 of 5: phosphoribosylanthranilate isomerase (EC 5.3.1.24); 1-(5-phosphoribosyl)-5-[(5-phosphoribosylamino)methylideneamino]imidazole-4-carboxamide isomerase (EC 5.3.1.16). Genes: priA (AWC08_09115, A0A1A6BMH0)
  N-(5-phospho-beta-D-ribosyl)anthranilate = 1-(2-carboxyphenylamino)-1-deoxy-D-ribulose 5-phosphate [RHEA:21540]
  1-(5-phospho-beta-D-ribosyl)-5-[(5-phospho-beta-D-ribosylamino)methylideneamino]imidazole-4-carboxamide = 5-[(5-phospho-1-deoxy-D-ribulos-1-ylimino)methylamino]-1-(5-phospho-beta-D-ribosyl)imidazole-4-carboxamide [RHEA:15469]
Step 4 of 5: indole-3-glycerol-phosphate synthase (EC 4.1.1.48). Genes: trpC (AWC08_09160, A0A0Q2QY39)
  1-(2-carboxyphenylamino)-1-deoxy-D-ribulose 5-phosphate + H(+) = (1S,2R)-1-C-(indol-3-yl)glycerol 3-phosphate + CO2 + H2O [RHEA:23476]
Step 5 of 5: tryptophan synthase (EC 4.2.1.20). Genes: trpB (AWC08_09165, A0A1A6BMI1), trpA (AWC08_09170, A0A1X1VDP5)
  (1S,2R)-1-C-(indol-3-yl)glycerol 3-phosphate + L-serine = D-glyceraldehyde 3-phosphate + L-tryptophan + H2O [RHEA:10532]

Pathway: L-tryptophan biosynthesis (amino-acid biosynthesis) in Mycobacterium gordonae.
